Chloroalkane and chloroalkene degradation - Methylacidiphilum kamchatkense
KEGG pathway mkc00625
Organism: Methylacidiphilum kamchatkense (Prokaryotes > Bacteria > Verrucomicrobiota > Methylacidiphilum)
Projected from a reference pathway through KEGG orthologs, so not all of it need apply to this organism.
Class: Metabolism > Xenobiotics biodegradation and metabolism

[Reactions]
- trans-3-Chloro-2-propene-1-ol => trans-3-Chloroallyl aldehyde. trans-3-Chloro-2-propene-1-ol + NAD+ <=> trans-3-Chloroallyl aldehyde + NADH + H+ (R05233, EC 1.1.1.1). Catalysed by alcohol dehydrogenase, propanol-preferring: kam1_1881, kam1_617.
- cis-3-Chloro-2-propene-1-ol => cis-3-Chloroallyl aldehyde. cis-3-Chloro-2-propene-1-ol + NAD+ <=> cis-3-Chloroallyl aldehyde + NADH + H+ (R05234, EC 1.1.1.1). Catalysed by alcohol dehydrogenase, propanol-preferring: kam1_1881, kam1_617.
- Acetylene => Ethylene. Acetylene + Reduced ferredoxin + 2 H+ + ATP + H2O <=> Ethylene + Oxidized ferredoxin + ADP + Orthophosphate (R05496, EC 1.18.6.1). Catalysed by nitrogenase molybdenum-iron protein alpha chain: nifD (kam1_432); nitrogenase iron protein NifH: nifH (kam1_431); nitrogenase molybdenum-iron protein beta chain: nifK (kam1_433).

[Compounds on the reference map, across all species]
CO2; Acetyl-CoA; Glyoxylate; Formate; Formaldehyde; Acetaldehyde; Glycolate; Oxalate; 3-Oxopropanoate; CO; Ethylene glycol; Acetylene; Dichloromethane; Ethylene; Ethylene oxide; trans-1,3-Dichloropropene; cis-1,3-Dichloropropene; trans-3-Chloro-2-propene-1-ol; cis-3-Chloro-2-propene-1-ol; trans-3-Chloroallyl aldehyde; trans-3-Chloroacrylic acid; cis-3-Chloroacrylic acid; 1,2-Dichloroethane; 2-Chloroethanol; Chloroacetaldehyde; Chloroacetic acid; Tetrachloroethene; Trichloroethene; trans-1,2-Dichloroethene; cis-1,2-Dichloroethene; Vinyl chloride; Trichloroethanol; TCE epoxide; Dichloroacetate; Trichloroacetate; Chloral; cis-3-Chloroallyl aldehyde; 1,1,1-Trichloroethane; 1,1-Dichloroethane; Chloroethane; Chloroethylene oxide; 2-Hydroxyethyl-CoM; 2-Chloro-2-hydroxyethyl-CoM

[Related pathways]
- Pyruvate metabolism; Glyoxylate and dicarboxylate metabolism; Methane metabolism
